Alanine and Aspartate Metabolism in Devosia soli GH2 10
Subsystem of EMBL GEMs Devosia soli GH2 10, a genome-scale metabolic model of Devosia soli GH2 10. It holds 7 reactions and 9 genes.
The model file names no subsystems; reactions are grouped by the subsystem or pathway that their identifiers have in BiGG, VMH, KEGG or MetaCyc, so a group may be only a fragment of its pathway.

1. Alanine racemase, EC 5.1.1.1
   L-Alanine <-> D-Alanine  (cytosol)
   Genes: WP_046141510.1

2. L-alanine transaminase, EC 2.6.1.2
   2-Oxoglutarate + L-Alanine <-> L-Glutamate + Pyruvate  (cytosol)
   Genes: WP_046141228.1 or WP_046141334.1

3. Aspartate transaminase, EC 2.6.1.1
   2-Oxoglutarate + L-Aspartate <-> L-Glutamate + Oxaloacetate  (cytosol)
   Genes: WP_046142172.1 or WP_046144427.1 or WP_083982778.1

4. L-asparaginase, EC 3.5.1.38
   L-Asparagine + H2O -> L-Aspartate + Ammonium  (periplasm)
   Genes: WP_046141539.1

5. L-asparaginase, EC 3.5.1.38
   L-Asparagine + H2O -> L-Aspartate + Ammonium  (cytosol)
   Genes: WP_046141539.1 or WP_046141646.1

6. Asparagine synthase (glutamine-hydrolysing), EC 6.3.5.4
   L-Aspartate + ATP + L-Glutamine + H2O -> AMP + L-Asparagine + L-Glutamate + H+ + Diphosphate  (cytosol)
   Genes: WP_046142708.1

7. Asparagine synthetase, EC 6.3.1.1
   L-Aspartate + ATP + Ammonium -> AMP + L-Asparagine + H+ + Diphosphate  (cytosol)
   Genes: WP_046141539.1

Genes: WP_046141510.1, WP_046141228.1, WP_046141334.1, WP_046141539.1, WP_046141646.1, WP_046142708.1, WP_046142172.1, WP_046144427.1, WP_083982778.1